Entner-Doudoroff pathway in Aeromonas hydrophila subsp. hydrophila ATCC 7966

Class: Carbohydrate metabolism. Proteins placed by automatic annotation (unreviewed entries).

Member: phosphogluconate dehydratase (EC 4.2.1.12). Genes: edd (AHA_0288, A0KF00)
  6-phospho-D-gluconate = 2-dehydro-3-deoxy-6-phospho-D-gluconate + H2O [RHEA:17277]
